Phospholipid metabolism in Methanococcoides methylutens

Class: Lipid metabolism. Proteins placed by automatic annotation (unreviewed entries).

Member: archaetidylinositol phosphate synthase (EC 2.7.8.39). Genes: LI82_06450 (A0A099T404)
  CDP-2,3-bis-O-(phytanyl)-sn-glycerol + 1D-myo-inositol 3-phosphate = saturated 1-archaetidyl-1D-myo-inositol 3-phosphate + CMP + H(+) [RHEA:36823]
